A KEGG organism pathway
Organism: Actinomycetospora sp. NBC_00405 (Prokaryotes > Bacteria > Actinomycetota > Actinomycetospora)
Derived from the reference map by orthology, which does not show that the pathway is active here.

Genes
mraY (OG774_03210): phospho-N-acetylmuramoyl-pentapeptide-transferase [K01000; EC 2.7.8.13]
alr (OG774_24870): alanine racemase [K01775; EC 5.1.1.1]
OG774_10995: D-alanine--D-alanine ligase [K01921; EC 6.3.2.4]
OG774_14555: D-alanine--D-alanine ligase [K01921; EC 6.3.2.4]
OG774_03205: UDP-N-acetylmuramoyl-tripeptide--D-alanyl-D-alanine ligase [K01929; EC 6.3.2.10]
murG (OG774_03225): undecaprenyldiphospho-muramoylpentapeptide beta-N-acetylglucosaminyltransferase [K02563; EC 2.4.1.227]

The pathway described above: Vancomycin resistance - Actinomycetospora sp. NBC_00405
KEGG pathway acty01502
Class: Human Diseases > Drug resistance: antimicrobial
